Organism: Cenchrus purpureus
Source: MapMan bin assignment (PLAZA 5.0)

Genes assigned to this bin (2):
- GWHGAORA052140
- GWHGAORA018480

MapMan bin: RNA biosynthesis > RNA polymerase II-dependent transcription > transcription co-activation > MEDIATOR complex > tail module > component MED16
Identifier: 15.3.4.4.3.6
Parent bin: RNA biosynthesis > RNA polymerase II-dependent transcription > transcription co-activation > MEDIATOR complex > tail module
